UDP-alpha-D-xylose biosynthesis in Canis lupus dingo

Class: Nucleotide-sugar biosynthesis. Proteins placed by automatic annotation (unreviewed entries).

Sub-pathway: UDP-alpha-D-xylose from UDP-alpha-D-glucuronate
Step 1 of 1: UDP-glucuronate decarboxylase (EC 4.1.1.35). Genes: UXS1 (A0A8C0KBH5)
  UDP-alpha-D-glucuronate + H(+) = UDP-alpha-D-xylose + CO2 [RHEA:23916]
